A KEGG organism pathway
Organism: Flavobacterium gilvum (Prokaryotes > Bacteria > Bacteroidota > Flavobacterium)
Derived from the reference map by orthology, which does not show that the pathway is active here.

Reactions:
* Succinate + Quinone => Fumarate + Hydroquinone. Quinone + Succinate <=> Hydroquinone + Fumarate (R02164, EC 1.3.5.1). Catalysed by succinate dehydrogenase flavoprotein subunit: sdhA (EM308_02910); succinate dehydrogenase iron-sulfur subunit: EM308_02900; succinate dehydrogenase cytochrome b subunit: EM308_02915.
* Ubiquinone + NADH + H+ => Ubiquinol + NAD+. Ubiquinone + NADH + H+ + 4 H+ <=> Ubiquinol + NAD+ + 4 H+ (R11945, EC 7.1.1.2). Catalysed by NADH-quinone oxidoreductase subunit A: EM308_05400; NADH-quinone oxidoreductase subunit B: EM308_05395; NADH-quinone oxidoreductase subunit C: EM308_05390; NADH-quinone oxidoreductase subunit D: EM308_05385; NADH-quinone oxidoreductase subunit E: EM308_05380; NADH-quinone oxidoreductase subunit F: EM308_05375, EM308_09110; NADH-quinone oxidoreductase subunit G: EM308_05370; NADH-quinone oxidoreductase subunit H: EM308_05365; NADH-quinone oxidoreductase subunit I: EM308_05360; NADH-quinone oxidoreductase subunit J: EM308_05355; NADH-quinone oxidoreductase subunit K: EM308_05350; NADH-quinone oxidoreductase subunit L: EM308_05345; NADH-quinone oxidoreductase subunit M: EM308_05340; NADH-quinone oxidoreductase subunit N: EM308_05335.

Other genes on the map:
* EM308_11715: FAD-dependent oxidoreductase [K03885; EC 1.6.5.9]
* EM308_06440: protoheme IX farnesyltransferase [K02257; EC 2.5.1.141]
* EM308_06455: cytochrome C oxidase subunit IV [K02277; EC 7.1.1.9]
* EM308_06445: cytochrome oxidase subunit III [K02276; EC 7.1.1.9]
* EM308_06450: cytochrome oxidase subunit III [K02276; EC 7.1.1.9]
* EM308_06365: cytochrome c oxidase subunit I [K02274; EC 7.1.1.9]
* EM308_06360: cytochrome C oxidase subunit II [K02275; EC 7.1.1.9]
* EM308_16395: heme A synthase [K02259; EC 1.17.99.9]
* EM308_16230: cytochrome C oxidase Cbb3 [K15862; EC 7.1.1.9]
* EM308_16225: cytochrome C oxidase subunit IV [K00407]
* EM308_16220: cytochrome C oxidase subunit III [K00406]
* EM308_04430: cytochrome C552 [K08738]
* EM308_10780: cytochrome C552 [K08738]
* EM308_03720: F0F1 ATP synthase subunit alpha [K02111; EC 7.1.2.2, 7.2.2.1]
* EM308_05015: F0F1 ATP synthase subunit beta [K02112; EC 7.1.2.2, 7.2.2.1]
* EM308_03715: ATP synthase F1 subunit gamma [K02115]
* EM308_03725: ATP synthase F1 subunit delta [K02113]
* EM308_05020: hypothetical protein [K02114]
* EM308_03740: ATP synthase F0 subunit A [K02108]
* EM308_03730: ATP synthase F0 subunit B [K02109]
* EM308_03735: ATP synthase F0 subunit C [K02110]
* EM308_02000: inorganic pyrophosphatase [K01507; EC 3.6.1.1]
* EM308_12470: polyphosphate kinase 1 [K00937; EC 2.7.4.1]

The pathway described above: Oxidative phosphorylation - Flavobacterium gilvum
KEGG pathway fgl00190
Class: Metabolism > Energy metabolism

Modules complete in this genome:
* Cytochrome c oxidase, cbb3-type (M00156)
* NADH:quinone oxidoreductase, prokaryotes (M00144)
* Cytochrome c oxidase, prokaryotes (M00155)
* F-type ATPase, prokaryotes and chloroplasts (M00157)
